Organism: Arcobacter caeni. Proteins placed by automatic annotation (unreviewed entries).

Sub-pathway: L-threonine from L-aspartate
Step 1 of 5: aspartate kinase (EC 2.7.2.4). Genes: B0174_07650 (A0A363CYE2)
  L-aspartate + ATP = 4-phospho-L-aspartate + ADP [RHEA:23776]
Step 2 of 5: aspartate-semialdehyde dehydrogenase (EC 1.2.1.11). Genes: asd (B0174_10350, A0A363CWZ2)
  L-aspartate 4-semialdehyde + phosphate + NADP(+) = 4-phospho-L-aspartate + NADPH + H(+) [RHEA:24284]
Step 3 of 5: homoserine dehydrogenase (EC 1.1.1.3). Genes: B0174_03135 (A0A363D3F3)
  L-homoserine + NADP(+) = L-aspartate 4-semialdehyde + NADPH + H(+) [RHEA:15761]
Step 4 of 5: homoserine kinase (EC 2.7.1.39). Genes: thrB (B0174_05640, A0A363D0X7)
  L-homoserine + ATP = O-phospho-L-homoserine + ADP + H(+) [RHEA:13985]
Step 5 of 5: threonine synthase (EC 4.2.3.1). Genes: B0174_05780 (A0A363D0Z9)
  O-phospho-L-homoserine + H2O = L-threonine + phosphate [RHEA:10840]

Pathway: L-threonine biosynthesis (amino-acid biosynthesis) in Arcobacter caeni.
